Glyoxylate and dicarboxylate metabolism in Geitlerinema sp. PCC 7407
Subsystem of KBase model GCF_000317045.1, a genome-scale metabolic model of Geitlerinema sp. PCC 7407. It holds 8 reactions and 8 genes.
The model file names no subsystems; reactions are grouped by the subsystem or pathway that their identifiers have in BiGG, VMH, KEGG or MetaCyc, so a group may be only a fragment of its pathway.

1. (R)-Glycerate:NAD+ oxidoreductase, EC 1.1.1.60
   NAD + Glycerate <=> NADH + H+ + Tartronate semialdehyde  (cytosol)
   Genes: GEI7407_RS18310

2. (R)-Glycerate:NADP+ oxidoreductase, EC 1.1.1.60
   NADP + Glycerate <=> NADPH + H+ + Tartronate semialdehyde  (cytosol)
   Genes: GEI7407_RS18310

3. hydrogen-peroxide:hydrogen-peroxide oxidoreductase, EC 1.11.1.21, 1.11.1.6
   2 H2O2 => 2 H2O + O2  (cytosol)
   Genes: GEI7407_RS09260

4. Glycolate:oxygen 2-oxidoreductase, EC 1.1.3.15
   O2 + Glycolate => H2O2 + Glyoxalate  (cytosol)
   Genes: GEI7407_RS01375

5. aldehyde dehydrogenase (glyoxylate, NAD)
   H2O + NAD + Glyoxalate <=> NADH + 2 H+ + Oxalate  (cytosol)
   Genes: GEI7407_RS16695 and GEI7407_RS20090

6. 4-hydroxy-2-oxoglutarate glyoxylate-lyase (pyruvate-forming), EC 4.1.3.16, 4.1.3.42
   4-Hydroxy-2-oxoglutarate <=> Pyruvate + Glyoxalate  (cytosol)
   Genes: GEI7407_RS15005

7. 10-Formyltetrahydrofolate amidohydrolase, EC 3.5.1.10
   H2O + 10-Formyltetrahydrofolate => Formate + H+ + Tetrahydrofolate  (cytosol)
   Genes: GEI7407_RS17940

8. L-Glutamate:ferredoxin oxidoreductase (transaminating), EC 1.4.7.1
   2 L-Glutamate + 2 Oxidizedferredoxin <=> 2-Oxoglutarate + L-Glutamine + 2 H+ + 2 Reducedferredoxin  (cytosol)
   Genes: GEI7407_RS14060